CDP-diacylglycerol biosynthesis in Desulfotignum phosphitoxidans DSM 13687

Class: Phospholipid metabolism. Proteins placed by automatic annotation (unreviewed entries).

Sub-pathway: CDP-diacylglycerol from sn-glycerol 3-phosphate
Step 1 of 3: glycerol-3-phosphate 1-O-acyltransferase (EC 2.3.1.15). Genes: plsB (Dpo_2c02480, S0G0V7)
  sn-glycerol 3-phosphate + an acyl-CoA = a 1-acyl-sn-glycero-3-phosphate + CoA [RHEA:15325]
Step 2 of 3: 1-acylglycerol-3-phosphate O-acyltransferase (EC 2.3.1.51). Genes: plsC (Dpo_4c01930, S0G592)
  a 1-acyl-sn-glycero-3-phosphate + an acyl-CoA = a 1,2-diacyl-sn-glycero-3-phosphate + CoA [RHEA:19709]
Step 3 of 3: phosphatidate cytidylyltransferase (EC 2.7.7.41). Genes: cdsA (Dpo_4c01260, S0FWZ2)
  a 1,2-diacyl-sn-glycero-3-phosphate + CTP + H(+) = a CDP-1,2-diacyl-sn-glycerol + diphosphate [RHEA:16229]
